Enterobactin biosynthesis in Pseudoduganella ginsengisoli

Class: Siderophore biosynthesis. Proteins placed by automatic annotation (unreviewed entries).

Member. Genes: GM668_06485 (A0A6L6PWD3)
  apo-[peptidyl-carrier protein] + CoA = holo-[peptidyl-carrier protein] + adenosine 3',5'-bisphosphate + H(+) [RHEA:46228]
  apo-[aryl-carrier protein] + CoA = holo-[aryl-carrier protein] + adenosine 3',5'-bisphosphate + H(+) [RHEA:48404]
